Transport, Inner Membrane in Pseudomonas pelagia CL AP6
Subsystem of EMBL GEMs Pseudomonas pelagia CL AP6, a genome-scale metabolic model of Pseudomonas pelagia CL AP6. It holds 153 reactions and 79 genes.
The model file names no subsystems; reactions are grouped by the subsystem or pathway that their identifiers have in BiGG, VMH, KEGG or MetaCyc, so a group may be only a fragment of its pathway.

reaction | equation | compartment | EC | gene rule | PMID
2AGPE140tipp: 2-Acyl-sn-glycero-3-phosphoethanolamine (n-C14:0) transporter via facilitated diffusion (periplasm) | 2-Acyl-sn-glycero-3-phosphoethanolamine (n-C14:0) [periplasm] -> 2-Acyl-sn-glycero-3-phosphoethanolamine (n-C14:0) [cytosol] | several | - | - | -
2AGPE141tipp: 2-Acyl-sn-glycero-3-phosphoethanolamine (n-C14:1) transporter via facilitated diffusion (periplasm) | 2-Acyl-sn-glycero-3-phosphoethanolamine (n-C14:1) [periplasm] -> 2-Acyl-sn-glycero-3-phosphoethanolamine (n-C14:1) [cytosol] | several | - | - | -
2PGt6pp: D Glycerate 2 phosphate phosphate antiporter periplasm | Phosphate [cytosol] + D-Glycerate 2-phosphate [periplasm] -> D-Glycerate 2-phosphate [cytosol] + Phosphate [periplasm] | several | - | - | -
3_4DHBZ1t_pp: 3,4DHBZ1t LPAREN pp RPAREN | H+ [periplasm] + 3,4-Dihydroxybenzoate [periplasm] <-> H+ [cytosol] + 3,4-Dihydroxybenzoate [cytosol] | several | - | - | -
3HPPtpp: 3-hydroxypropionate transport via proton symport (periplasm) | 3-Hydroxypropanoate [cytosol] + H+ [cytosol] -> 3-Hydroxypropanoate [periplasm] + H+ [periplasm] | several | - | - | -
3PGt6pp: 3 Phospho D glycerate phosphate antiporter periplasm | Phosphate [cytosol] + 3-Phospho-D-glycerate [periplasm] -> 3-Phospho-D-glycerate [cytosol] + Phosphate [periplasm] | several | - | - | -
4HBALDt2pp: 4-hydroxybenzoaldehyde transport in via proton symport  (periplasm) | H+ [periplasm] + 4-Hydroxybenzaldehyde [periplasm] -> H+ [cytosol] + 4-Hydroxybenzaldehyde [cytosol] | several | - | - | -
4HOXPACt2pp: 4 hydroxyphenylacetate transport in via proton symport periplasm | H+ [periplasm] + 4-Hydroxyphenylacetate [periplasm] -> H+ [cytosol] + 4-Hydroxyphenylacetate [cytosol] | several | - | - | -
4HTHRtrpp: 4-hydroxy-L-threonine transport | H+ [periplasm] + 4-Hydroxy-L-threonine [periplasm] <-> 4-Hydroxy-L-threonine [cytosol] + H+ [cytosol] | several | - | - | -
ACACt2pp: Acetoacetate transport via proton symport  (periplasm) | Acetoacetate [periplasm] + H+ [periplasm] <-> Acetoacetate [cytosol] + H+ [cytosol] | several | - | WP_022963529.1 | -
ACALDtpp: Acetaldehyde reversible transport (periplasm) | Acetaldehyde [periplasm] <-> Acetaldehyde [cytosol] | several | - | none (spontaneous) | -
ACONCtupp: Cisaconitate transport periplasm | Cis-Aconitate [periplasm] -> Cis-Aconitate [cytosol] | several | - | - | -
ACSERtpp: O-Acetyl-L-serine export via facilitated transport | O-Acetyl-L-serine [cytosol] -> O-Acetyl-L-serine [periplasm] | several | - | WP_022963713.1 | -
ACt2rpp: Acetate reversible transport via proton symport (periplasm) | Acetate [periplasm] + H+ [periplasm] <-> Acetate [cytosol] + H+ [cytosol] | several | - | WP_022964865.1 | -
ACt4pp: Na+/Acetate symport (periplasm) | Acetate [periplasm] + Sodium [periplasm] <-> Acetate [cytosol] + Sodium [cytosol] | several | - | WP_022964865.1 | -
ADEt2rpp: Adenine transport via proton symport (reversible) (periplasm) | Adenine [periplasm] + H+ [periplasm] <-> Adenine [cytosol] + H+ [cytosol] | several | - | WP_022964845.1 | -
ALAt4pp: L-alanine transport in via sodium symport (periplasm) | L-Alanine [periplasm] + Sodium [periplasm] -> L-Alanine [cytosol] + Sodium [cytosol] | several | - | WP_022962538.1 | -
ARBt3ipp: L-arabinose transport via proton antiport (periplasm) | L-Arabinose [cytosol] + H+ [periplasm] -> H+ [cytosol] + L-Arabinose [periplasm] | several | - | WP_022961713.1 or WP_022962003.1 | -
ASO3t4pp: Arsenite transporter via sodium antiport (periplasm) | Arsenite [cytosol] + Sodium [periplasm] -> Sodium [cytosol] + Arsenite [periplasm] | several | - | WP_022960892.1 | -
ASPabcpp: L-aspartate transport via ABC system (periplasm) | ATP [cytosol] + H2O [cytosol] + L-Aspartate [periplasm] -> ADP [cytosol] + L-Aspartate [cytosol] + H+ [cytosol] + Phosphate [cytosol] | several | 3.6.3.21 | WP_022963256.1 and WP_022963257.1 and WP_022963258.1 and WP_022963259.1 | -
ASPt2pp: L-aspartate transport in via proton symport (periplasm) | L-Aspartate [periplasm] + H+ [periplasm] -> L-Aspartate [cytosol] + H+ [cytosol] | several | - | WP_022961801.1 | -
BALAt2pp: Beta-alanine transport in via proton symport (periplasm) | Beta-Alanine [periplasm] + H+ [periplasm] -> Beta-Alanine [cytosol] + H+ [cytosol] | several | - | - | -
BTOHt2rpp: Butanol transport via proton symport (periplasm) | H+ [periplasm] + Butanol [periplasm] <-> H+ [cytosol] + Butanol [cytosol] | several | - | - | -
BUTSO3abcpp: Butanesulfonate transport via ABC system (periplasm) | ATP [cytosol] + H2O [cytosol] + Butanesulfonate [periplasm] -> ADP [cytosol] + Butanesulfonate [cytosol] + H+ [cytosol] + Phosphate [cytosol] | several | - | (WP_022961864.1 and WP_022963916.1 and WP_028614702.1) or (WP_022962133.1 and WP_022963909.1 and WP_022963986.1) | -
BUTt2rpp: Butyrate transport via proton symport, reversible (periplasm) | Butyrate (n-C4:0) [periplasm] + H+ [periplasm] <-> Butyrate (n-C4:0) [cytosol] + H+ [cytosol] | several | - | WP_022963529.1 or WP_022964865.1 | -
BUTt4pp: Butyrate transport via sodium symport (periplasm) | Butyrate (n-C4:0) [periplasm] + Sodium [periplasm] -> Butyrate (n-C4:0) [cytosol] + Sodium [cytosol] | several | - | WP_022964865.1 | -
BZALt2pp: Benzaldehyde transport in via proton symport (periplasm) | H+ [periplasm] + Benzaldehyde [periplasm] -> H+ [cytosol] + Benzaldehyde [cytosol] | several | - | - | -
BZt1pp: Benzoate transport in via proton symport (periplasm) | H+ [periplasm] + Benzoate [periplasm] -> H+ [cytosol] + Benzoate [cytosol] | several | - | - | -
CA2abcpp: Calcium transport via ABC system (periplasm) | ATP [cytosol] + H2O [cytosol] + Calcium [periplasm] -> ADP [cytosol] + Calcium [cytosol] + H+ [cytosol] + Phosphate [cytosol] | several | 3.6.3.8 | WP_022961014.1 | -
CATECHOLtpp: Catechol transport via diffusion   periplasm | Catechol [periplasm] <-> Catechol [cytosol] | several | - | - | -
CD2t4pp: Cadmium (Cd+2) transport out via proton antiport (periplasm) | Cadmium [cytosol] + H+ [periplasm] + Potassium [periplasm] -> H+ [cytosol] + Potassium [cytosol] + Cadmium [periplasm] | several | - | WP_022961487.1 and WP_022961488.1 and WP_022961490.1 and WP_084671929.1 | -
CHTBSptspp: Chitobiose transport via PEP:Pyr PTS (periplasm) | Phosphoenolpyruvate [cytosol] + N,N'-diacetylchitobiose [periplasm] -> Diacetylchitobiose-6-phosphate [cytosol] + Pyruvate [cytosol] | several | - | WP_022961727.1 | -
PYRt2rpp: Pyruvate reversible transport via proton symport (periplasm) | H+ [periplasm] + Pyruvate [periplasm] <-> H+ [cytosol] + Pyruvate [cytosol] | several | - | WP_022964865.1 | -
CO2tpp: CO2 transporter via diffusion (periplasm) | CO2 [periplasm] <-> CO2 [cytosol] | several | - | none (spontaneous) | -
COBALTt4pp: Cobalt transport out via proton antiporter (periplasm) | Co2+ [cytosol] + H+ [periplasm] + Potassium [periplasm] -> H+ [cytosol] + Potassium [cytosol] + Co2+ [periplasm] | several | - | WP_022961487.1 and WP_022961488.1 and WP_022961490.1 and WP_084671929.1 | -
CYNTt2pp: Cyanate transport via proton symport (periplasm) | Cyanate [periplasm] + H+ [periplasm] -> Cyanate [cytosol] + H+ [cytosol] | several | - | WP_052185427.1 | -
D_LACt2pp: D-lactate transport via proton symport (periplasm) | H+ [periplasm] + D-Lactate [periplasm] <-> H+ [cytosol] + D-Lactate [cytosol] | several | - | WP_022964371.1 | -
DRIBtpp: Deoxy D ribose transport via proton symport periplasm | H+ [periplasm] + Deoxyribose [periplasm] <-> H+ [cytosol] + Deoxyribose [cytosol] | several | - | - | -
ETOHtrpp: Ethanol reversible transport via diffusion (periplasm) | Ethanol [periplasm] <-> Ethanol [cytosol] | several | - | none (spontaneous) | -
FACOAL40It2pp: Fatty-acid--CoA ligase (isobutanoate transport via vectoral Co-A coupling) | ATP [cytosol] + CoA [cytosol] + H+ [periplasm] + Isobutyrate [periplasm] -> AMP [cytosol] + H+ [cytosol] + Diphosphate [cytosol] + Isobutyryl-CoA [cytosol] | several | - | - | -
FALDtpp: Formaldehyde transport via diffusion (periplasm) | Formaldehyde [periplasm] <-> Formaldehyde [cytosol] | several | - | none (spontaneous) | -
FE3Gabcpp: Iron (III) transport via ABC system (GTP) (periplasm) | GTP [cytosol] + H2O [cytosol] + Fe3+ [periplasm] -> Fe3+ [cytosol] + GDP [cytosol] + H+ [cytosol] + Phosphate [cytosol] | several | - | WP_022961366.1 | -
FOAMtrpp: Formamide transport | Formamide [cytosol] <-> Formamide [periplasm] | several | - | - | -
G3PGabcpp: Sn-glycerol-3-phosphoglycerol transport via ABC system (periplasm) | ATP [cytosol] + H2O [cytosol] + Glycerophosphoglycerol [periplasm] -> ADP [cytosol] + Glycerophosphoglycerol [cytosol] + H+ [cytosol] + Phosphate [cytosol] | several | - | - | -
G3PSabcpp: Sn-glycerol-3-phosphoserine transport via ABC system (periplasm) | ATP [cytosol] + H2O [cytosol] + Glycerophosphoserine [periplasm] -> ADP [cytosol] + Glycerophosphoserine [cytosol] + H+ [cytosol] + Phosphate [cytosol] | several | - | - | -
GALURt2rpp: D-galacturonate transport via proton symport, reversible (periplasm) | D-Galacturonate [periplasm] + H+ [periplasm] <-> D-Galacturonate [cytosol] + H+ [cytosol] | several | - | WP_028614878.1 | -
GLCNt2rpp: D-gluconate transport via proton symport, reversible (periplasm) | D-Gluconate [periplasm] + H+ [periplasm] <-> D-Gluconate [cytosol] + H+ [cytosol] | several | - | WP_022960866.1 | -
GLCt2pp: D-glucose transport in via proton symport (periplasm) | D-Glucose [periplasm] + H+ [periplasm] -> D-Glucose [cytosol] + H+ [cytosol] | several | - | WP_022963759.1 | -
GLCURt2rpp: D-glucuronate transport via proton symport, reversible (periplasm) | D-Glucuronate [periplasm] + H+ [periplasm] <-> D-Glucuronate [cytosol] + H+ [cytosol] | several | - | WP_028614878.1 | -
GLNabcpp: L-glutamine transport via ABC system (periplasm) | ATP [cytosol] + H2O [cytosol] + L-Glutamine [periplasm] -> ADP [cytosol] + L-Glutamine [cytosol] + H+ [cytosol] + Phosphate [cytosol] | several | 3.6.3.21 | - | -
GLUabcpp: L-glutamate transport via ABC system (periplasm) | ATP [cytosol] + H2O [cytosol] + L-Glutamate [periplasm] -> ADP [cytosol] + L-Glutamate [cytosol] + H+ [cytosol] + Phosphate [cytosol] | several | 3.6.3.21 | WP_022963256.1 and WP_022963257.1 and WP_022963258.1 and WP_022963259.1 | -
GLUt2rpp: L-glutamate transport via proton symport, reversible (periplasm) | L-Glutamate [periplasm] + H+ [periplasm] <-> L-Glutamate [cytosol] + H+ [cytosol] | several | - | WP_022961801.1 | -
GLUt4pp: Na+/glutamate symport (periplasm) | L-Glutamate [periplasm] + Sodium [periplasm] -> L-Glutamate [cytosol] + Sodium [cytosol] | several | - | WP_022961793.1 | -
GLYBt2pp: Glycine betaine transport via proton symport (periplasm) | Glycine betaine [periplasm] + H+ [periplasm] -> Glycine betaine [cytosol] + H+ [cytosol] | several | - | - | -
GLYC2Pabcpp: Sn-Glycerol 2-phosphate transport via ABC system (periplasm) | ATP [cytosol] + H2O [cytosol] + Glycerol 2-phosphate [periplasm] -> ADP [cytosol] + Glycerol 2-phosphate [cytosol] + H+ [cytosol] + Phosphate [cytosol] | several | - | - | -
GLYCLTt2rpp: Glycolate transport via proton symport, reversible (periplasm) | Glycolate [periplasm] + H+ [periplasm] <-> Glycolate [cytosol] + H+ [cytosol] | several | - | WP_022964371.1 | -
GLYCtpp: Glycerol transport via channel (periplasm) | Glycerol [cytosol] <-> Glycerol [periplasm] | several | - | none (spontaneous) | -
GLYt4pp: Glycine transport in via sodium symport (periplasm) | Glycine [periplasm] + Sodium [periplasm] -> Glycine [cytosol] + Sodium [cytosol] | several | - | WP_022962538.1 | -
GTHRDabc2pp: Glutathione export via ABC system (cytoplasm to periplasm) | ATP [cytosol] + Reduced glutathione [cytosol] + H2O [cytosol] -> ADP [cytosol] + H+ [cytosol] + Phosphate [cytosol] + Reduced glutathione [periplasm] | several | - | WP_022961529.1 and WP_040640793.1 | -
H2Otpp: H2O transport via diffusion (periplasm) | H2O [periplasm] <-> H2O [cytosol] | several | - | none (spontaneous) | -
H2St1pp: H2s transport (periplasm) | Hydrogen sulfide [cytosol] -> Hydrogen sulfide [periplasm] | several | - | none (spontaneous) | -
HEXt2rpp: Hexanoate transport via proton symport, reversible (periplasm) | H+ [periplasm] + Hexanoate (n-C6:0) [periplasm] <-> H+ [cytosol] + Hexanoate (n-C6:0) [cytosol] | several | - | WP_022963529.1 | -
HISabcpp: L-histidine transport via ABC system (periplasm) | ATP [cytosol] + H2O [cytosol] + L-Histidine [periplasm] -> ADP [cytosol] + H+ [cytosol] + L-Histidine [cytosol] + Phosphate [cytosol] | several | 3.6.3.21 | WP_022963256.1 and WP_022963257.1 and WP_022963258.1 and WP_022963259.1 | -
HKtpp: H+/K+ gastric/non-gastric P-ATPase and ABC ATPase (periplasm) | ATP [cytosol] + H2O [cytosol] + Potassium [periplasm] -> ADP [cytosol] + Potassium [cytosol] + Phosphate [cytosol] + H+ [periplasm] | several | 3.6.3.12 | WP_022961586.1 and WP_022961587.1 and WP_022961588.1 | -
HOMt2pp: L-homoserineserine efflux via proton symport | L-Homoserine [cytosol] + H+ [periplasm] -> H+ [cytosol] + L-Homoserine [periplasm] | several | - | WP_022964394.1 | -
HYXNtpp: Hypoxanthine transport (periplasm) | Hypoxanthine [periplasm] <-> Hypoxanthine [cytosol] | several | - | - | -
ICITt_kt: ICITt kt | H+ [periplasm] + Isocitrate [periplasm] <-> H+ [cytosol] + Isocitrate [cytosol] | several | - | - | -
ILEabcpp: L-isoleucine transport via ABC system (periplasm) | ATP [cytosol] + H2O [cytosol] + L-Isoleucine [periplasm] -> ADP [cytosol] + H+ [cytosol] + L-Isoleucine [cytosol] + Phosphate [cytosol] | several | - | (WP_022963256.1 and WP_022963257.1 and WP_022963258.1 and WP_022963259.1) or (WP_022963522.1 and WP_022963525.1 and WP_028614961.1 and WP_028614962.1 and WP_028614963.1) | -
INDOLEt2pp: Indole transport via proton symport, irreversible (periplasm) | H+ [cytosol] + Indole [cytosol] -> H+ [periplasm] + Indole [periplasm] | several | - | WP_022962053.1 or WP_022963154.1 or (WP_022962053.1 and WP_022962054.1) or (WP_022961395.1 and WP_022962053.1 and WP_022962054.1) or (WP_022961395.1 and WP_022962053.1 and WP_022964672.1) | -
K2L4Aabcpp: KDO(2)-lipid IV A transport via ABC system (periplasm) | ATP [cytosol] + H2O [cytosol] + KDO(2)-lipid IV(A) [cytosol] -> ADP [cytosol] + H+ [cytosol] + Phosphate [cytosol] + KDO(2)-lipid IV(A) [periplasm] | several | - | WP_022964412.1 or WP_052185368.1 | -
LEUabcpp: L-leucine transport via ABC system (periplasm) | ATP [cytosol] + H2O [cytosol] + L-Leucine [periplasm] -> ADP [cytosol] + H+ [cytosol] + L-Leucine [cytosol] + Phosphate [cytosol] | several | - | (WP_022963256.1 and WP_022963257.1 and WP_022963258.1 and WP_022963259.1) or (WP_022963522.1 and WP_022963525.1 and WP_028614961.1 and WP_028614962.1 and WP_028614963.1) or (WP_022963522.1 and WP_022963525.1 and WP_028614962.1 and WP_028614963.1 and WP_084672017.1) | -
L_LACt2rpp: L-lactate reversible transport via proton symport (periplasm) | H+ [periplasm] + L-Lactate [periplasm] <-> H+ [cytosol] + L-Lactate [cytosol] | several | - | WP_022964371.1 | -
MALDt2_2pp: D-Malate transport via proton symport (2 H) (periplasm) | 2 H+ [periplasm] + D-Malate [periplasm] -> 2 H+ [cytosol] + D-Malate [cytosol] | several | - | - | -
MANptspp: D-mannose transport via PEP:Pyr PTS (periplasm) | Phosphoenolpyruvate [cytosol] + D-Mannose [periplasm] -> D-Mannose 6-phosphate [cytosol] + Pyruvate [cytosol] | several | - | - | -
MELIBt3ipp: Melibiose transport in via antiport (periplasm) | Melibiose [cytosol] + H+ [periplasm] -> H+ [cytosol] + Melibiose [periplasm] | several | - | WP_022961713.1 or WP_022962003.1 | -
MEOHtrpp: Methanol reversible transport via diffusion (periplasm) | Methanol [periplasm] <-> Methanol [cytosol] | several | - | none (spontaneous) | -
METabcpp: L-methionine transport via ABC system (periplasm) | ATP [cytosol] + H2O [cytosol] + L-Methionine [periplasm] -> ADP [cytosol] + H+ [cytosol] + L-Methionine [cytosol] + Phosphate [cytosol] | several | - | (WP_022963447.1 and WP_022963448.1) or (WP_022963447.1 and WP_022963448.1 and WP_022963449.1) or (WP_022963256.1 and WP_022963257.1 and WP_022963258.1 and WP_022963259.1) | -
NACtpp: Nicotinic acid uptake (periplasm) | Nicotinate [periplasm] -> Nicotinate [cytosol] | several | - | - | -
NI2t4pp: Nickel transport out via antiport (periplasm) | Nickel [cytosol] + H+ [periplasm] + Potassium [periplasm] -> H+ [cytosol] + Potassium [cytosol] + Nickel [periplasm] | several | - | WP_022961487.1 and WP_022961488.1 and WP_022961490.1 and WP_084671929.1 | -
NMNt7pp: NMN transport via NMN glycohydrolase (periplasm) | H2O [cytosol] + NMN [periplasm] -> H+ [cytosol] + Nicotinamide [cytosol] + Alpha-D-Ribose 5-phosphate [cytosol] | several | 3.2.2.14 | - | -
NO3abcpp: Nitrate transport via ABC system (periplasm) | ATP [cytosol] + H2O [cytosol] + Nitrate [periplasm] -> ADP [cytosol] + H+ [cytosol] + Nitrate [cytosol] + Phosphate [cytosol] | several | 3.6.3.26 | WP_022962231.1 and WP_022962233.1 and WP_084671954.1 | -
OAAt2_2pp: Oxaloacetate transport via proton symport 2 H  periplasm | 2 H+ [periplasm] + Oxaloacetate [periplasm] -> 2 H+ [cytosol] + Oxaloacetate [cytosol] | several | - | - | -
OXFOt4pp: Oxalate:Formate antiporter (periplasm) | Formate [cytosol] + Oxalate [periplasm] <-> Oxalate [cytosol] + Formate [periplasm] | several | - | - | -
PA120abcpp: Phosphatidate transport via ABC system (n-C12:0, periplasm) | ATP [cytosol] + H2O [cytosol] + 1,2-didodecanoyl-sn-glycerol 3-phosphate [cytosol] -> ADP [cytosol] + H+ [cytosol] + Phosphate [cytosol] + 1,2-didodecanoyl-sn-glycerol 3-phosphate [periplasm] | several | - | WP_022964412.1 or WP_052185368.1 | -
PA140abcpp: Phosphatidate transport via ABC system (n-C14:0, periplasm) | ATP [cytosol] + H2O [cytosol] + 1,2-ditetradecanoyl-sn-glycerol 3-phosphate [cytosol] -> ADP [cytosol] + H+ [cytosol] + Phosphate [cytosol] + 1,2-ditetradecanoyl-sn-glycerol 3-phosphate [periplasm] | several | - | WP_022964412.1 or WP_052185368.1 | -
PA141abcpp: Phosphatidate transport via ABC system (n-C14:1, periplasm) | ATP [cytosol] + H2O [cytosol] + 1,2-ditetradec-7-enoyl-sn-glycerol 3-phosphate [cytosol] -> ADP [cytosol] + H+ [cytosol] + Phosphate [cytosol] + 1,2-ditetradec-7-enoyl-sn-glycerol 3-phosphate [periplasm] | several | - | WP_022964412.1 or WP_052185368.1 | -
PA160abcpp: Phosphatidate transport via ABC system (n-C16:0, periplasm) | ATP [cytosol] + H2O [cytosol] + 1,2-dihexadecanoyl-sn-glycerol 3-phosphate [cytosol] -> ADP [cytosol] + H+ [cytosol] + Phosphate [cytosol] + 1,2-dihexadecanoyl-sn-glycerol 3-phosphate [periplasm] | several | - | WP_022964412.1 or WP_052185368.1 | -
PA161abcpp: Phosphatidate transport via ABC system (n-C16:1, periplasm) | ATP [cytosol] + H2O [cytosol] + 1,2-dihexadec-9-enoyl-sn-glycerol 3-phosphate [cytosol] -> ADP [cytosol] + H+ [cytosol] + Phosphate [cytosol] + 1,2-dihexadec-9-enoyl-sn-glycerol 3-phosphate [periplasm] | several | - | WP_022964412.1 or WP_052185368.1 | -
PA180abcpp: Phosphatidate transport via ABC system (n-C18:0, periplasm) | ATP [cytosol] + H2O [cytosol] + 1,2-dioctadecanoyl-sn-glycerol 3-phosphate [cytosol] -> ADP [cytosol] + H+ [cytosol] + Phosphate [cytosol] + 1,2-dioctadecanoyl-sn-glycerol 3-phosphate [periplasm] | several | - | WP_022964412.1 or WP_052185368.1 | -
PA181abcpp: Phosphatidate transport via ABC system (n-C18:1, periplasm) | ATP [cytosol] + H2O [cytosol] + 1,2-dioctadec-11-enoyl-sn-glycerol 3-phosphate [cytosol] -> ADP [cytosol] + H+ [cytosol] + Phosphate [cytosol] + 1,2-dioctadec-11-enoyl-sn-glycerol 3-phosphate [periplasm] | several | - | WP_022964412.1 or WP_052185368.1 | -
PACt3: Phenylacetic acid transport via sodium symport MSF | Sodium [periplasm] + Phenylacetic acid [periplasm] <-> Sodium [cytosol] + Phenylacetic acid [cytosol] | several | - | - | -
PE120abcpp: Phosphatidylethanolamine transport via ABC system (n-C12:0, periplasm) | ATP [cytosol] + H2O [cytosol] + Phosphatidylethanolamine (didodecanoyl, n-C12:0) [cytosol] -> ADP [cytosol] + H+ [cytosol] + Phosphate [cytosol] + Phosphatidylethanolamine (didodecanoyl, n-C12:0) [periplasm] | several | - | WP_022961404.1 or WP_022964412.1 or WP_052185368.1 | -
PE140abcpp: Phosphatidylethanolamine transport via ABC system (n-C14:0, periplasm) | ATP [cytosol] + H2O [cytosol] + Phosphatidylethanolamine (ditetradecanoyl, n-C14:0) [cytosol] -> ADP [cytosol] + H+ [cytosol] + Phosphate [cytosol] + Phosphatidylethanolamine (ditetradecanoyl, n-C14:0) [periplasm] | several | - | WP_022964412.1 or WP_052185368.1 | -
PE141abcpp: Phosphatidylethanolamine transport via ABC system (n-C14:1, periplasm) | ATP [cytosol] + H2O [cytosol] + Phosphatidylethanolamine (ditetradec-7-enoyl, n-C14:1) [cytosol] -> ADP [cytosol] + H+ [cytosol] + Phosphate [cytosol] + Phosphatidylethanolamine (ditetradec-7-enoyl, n-C14:1) [periplasm] | several | - | WP_022964412.1 or WP_052185368.1 | -
PE160abcpp: Phosphatidylethanolamine transport via ABC system (n-C16:0, periplasm) | ATP [cytosol] + H2O [cytosol] + Phosphatidylethanolamine (dihexadecanoyl, n-C16:0) [cytosol] -> ADP [cytosol] + H+ [cytosol] + Phosphate [cytosol] + Phosphatidylethanolamine (dihexadecanoyl, n-C16:0) [periplasm] | several | - | WP_022961404.1 or WP_022964412.1 or WP_052185368.1 | -
PE161abcpp: Phosphatidylethanolamine transport via ABC system (n-C16:1, periplasm) | ATP [cytosol] + H2O [cytosol] + Phosphatidylethanolamine (dihexadec-9enoyl, n-C16:1) [cytosol] -> ADP [cytosol] + H+ [cytosol] + Phosphate [cytosol] + Phosphatidylethanolamine (dihexadec-9enoyl, n-C16:1) [periplasm] | several | - | WP_022961404.1 or WP_022964412.1 or WP_052185368.1 | -
PE180abcpp: Phosphatidylethanolamine transport via ABC system (n-C18:0, periplasm) | ATP [cytosol] + H2O [cytosol] + Phosphatidylethanolamine (dioctadecanoyl, n-C18:0) [cytosol] -> ADP [cytosol] + H+ [cytosol] + Phosphate [cytosol] + Phosphatidylethanolamine (dioctadecanoyl, n-C18:0) [periplasm] | several | - | WP_022961404.1 or WP_022964412.1 or WP_052185368.1 | -
PE181abcpp: Phosphatidylethanolamine transport via ABC system (n-C18:1, periplasm) | ATP [cytosol] + H2O [cytosol] + Phosphatidylethanolamine (dioctadec-11-enoyl, n-C18:1) [cytosol] -> ADP [cytosol] + H+ [cytosol] + Phosphate [cytosol] + Phosphatidylethanolamine (dioctadec-11-enoyl, n-C18:1) [periplasm] | several | - | WP_022961404.1 or WP_022964412.1 or WP_052185368.1 | -
PG120abcpp: Phosphatidylglycerol transport via ABC system (n-C12:0, periplasm) | ATP [cytosol] + H2O [cytosol] + Phosphatidylglycerol (didodecanoyl, n-C12:0) [cytosol] -> ADP [cytosol] + H+ [cytosol] + Phosphate [cytosol] + Phosphatidylglycerol (didodecanoyl, n-C12:0) [periplasm] | several | - | WP_022964412.1 or WP_052185368.1 | -
PG140abcpp: Phosphatidylglycerol transport via ABC system (n-C14:0, periplasm) | ATP [cytosol] + H2O [cytosol] + Phosphatidylglycerol (ditetradecanoyl, n-C14:0) [cytosol] -> ADP [cytosol] + H+ [cytosol] + Phosphate [cytosol] + Phosphatidylglycerol (ditetradecanoyl, n-C14:0) [periplasm] | several | - | WP_022964412.1 or WP_052185368.1 | -
PG141abcpp: Phosphatidylglycerol transport via ABC system (n-C14:1, periplasm) | ATP [cytosol] + H2O [cytosol] + Phosphatidylglycerol (ditetradec-7-enoyl, n-C14:1) [cytosol] -> ADP [cytosol] + H+ [cytosol] + Phosphate [cytosol] + Phosphatidylglycerol (ditetradec-7-enoyl, n-C14:1) [periplasm] | several | - | WP_022964412.1 or WP_052185368.1 | -
PG160abcpp: Phosphatidylglycerol transport via ABC system (n-C16:0, periplasm) | ATP [cytosol] + H2O [cytosol] + Phosphatidylglycerol (dihexadecanoyl, n-C16:0) [cytosol] -> ADP [cytosol] + H+ [cytosol] + Phosphate [cytosol] + Phosphatidylglycerol (dihexadecanoyl, n-C16:0) [periplasm] | several | - | WP_022964412.1 or WP_052185368.1 | -
PG161abcpp: Phosphatidylglycerol transport via ABC system (n-C16:1, periplasm) | ATP [cytosol] + H2O [cytosol] + Phosphatidylglycerol (dihexadec-9-enoyl, n-C16:1) [cytosol] -> ADP [cytosol] + H+ [cytosol] + Phosphate [cytosol] + Phosphatidylglycerol (dihexadec-9-enoyl, n-C16:1) [periplasm] | several | - | WP_022964412.1 or WP_052185368.1 | -
PG180abcpp: Phosphatidylglycerol transport via ABC system (n-C18:0, periplasm) | ATP [cytosol] + H2O [cytosol] + Phosphatidylglycerol (dioctadecanoyl, n-C18:0) [cytosol] -> ADP [cytosol] + H+ [cytosol] + Phosphate [cytosol] + Phosphatidylglycerol (dioctadecanoyl, n-C18:0) [periplasm] | several | - | WP_022964412.1 or WP_052185368.1 | -
PG181abcpp: Phosphatidylglycerol transport via ABC system (n-C18:1, periplasm) | ATP [cytosol] + H2O [cytosol] + Phosphatidylglycerol (dioctadec-11-enoyl, n-C18:1) [cytosol] -> ADP [cytosol] + H+ [cytosol] + Phosphate [cytosol] + Phosphatidylglycerol (dioctadec-11-enoyl, n-C18:1) [periplasm] | several | - | WP_022964412.1 or WP_052185368.1 | -
PGP120abcpp: Phosphatidylglycerophosphate transport via ABC system (n-C12:0, periplasm) | ATP [cytosol] + H2O [cytosol] + Phosphatidylglycerophosphate (didodecanoyl, n-C12:0) [cytosol] -> ADP [cytosol] + H+ [cytosol] + Phosphate [cytosol] + Phosphatidylglycerophosphate (didodecanoyl, n-C12:0) [periplasm] | several | - | WP_022961404.1 or WP_022964412.1 or WP_052185368.1 | -
PGP160abcpp: Phosphatidylglycerophosphate transport via ABC system (n-C16:0, periplasm) | ATP [cytosol] + H2O [cytosol] + Phosphatidylglycerophosphate (dihexadecanoyl, n-C16:0) [cytosol] -> ADP [cytosol] + H+ [cytosol] + Phosphate [cytosol] + Phosphatidylglycerophosphate (dihexadecanoyl, n-C16:0) [periplasm] | several | - | WP_022961404.1 or WP_022964412.1 or WP_052185368.1 | -
PGP161abcpp: Phosphatidylglycerophosphate transport via ABC system (n-C16:1, periplasm) | ATP [cytosol] + H2O [cytosol] + Phosphatidylglycerophosphate (dihexadec-9-enoyl, n-C16:1) [cytosol] -> ADP [cytosol] + H+ [cytosol] + Phosphate [cytosol] + Phosphatidylglycerophosphate (dihexadec-9-enoyl, n-C16:1) [periplasm] | several | - | WP_022961404.1 or WP_022964412.1 or WP_052185368.1 | -
PGP180abcpp: Phosphatidylglycerophosphate transport via ABC system (n-C18:0, periplasm) | ATP [cytosol] + H2O [cytosol] + Phosphatidylglycerophosphate (dioctadecanoyl, n-C18:0) [cytosol] -> ADP [cytosol] + H+ [cytosol] + Phosphate [cytosol] + Phosphatidylglycerophosphate (dioctadecanoyl, n-C18:0) [periplasm] | several | - | WP_022961404.1 or WP_022964412.1 or WP_052185368.1 | -
PGP181abcpp: Phosphatidylglycerophosphate transport via ABC system (n-C18:1, periplasm) | ATP [cytosol] + H2O [cytosol] + Phosphatidylglycerophosphate (dioctadec-11-enoyl, n-C18:1) [cytosol] -> ADP [cytosol] + H+ [cytosol] + Phosphate [cytosol] + Phosphatidylglycerophosphate (dioctadec-11-enoyl, n-C18:1) [periplasm] | several | - | WP_022961404.1 or WP_022964412.1 or WP_052185368.1 | -
PNTOt4pp: Pantothenate sodium symporter (periplasm) | Sodium [periplasm] + (R)-Pantothenate [periplasm] -> Sodium [cytosol] + (R)-Pantothenate [cytosol] | several | - | WP_022961509.1 | -
PPAt2pp: H+/Propionate symporter (periplasm) | H+ [periplasm] + Propionate (n-C3:0) [periplasm] -> H+ [cytosol] + Propionate (n-C3:0) [cytosol] | several | - | WP_022964865.1 | -
PPAt4pp: Na+/Propionate symporter (periplasm) | Sodium [periplasm] + Propionate (n-C3:0) [periplasm] -> Sodium [cytosol] + Propionate (n-C3:0) [cytosol] | several | - | WP_022964179.1 or WP_022964865.1 | -
PPPNt2rpp: 3-phenylpropionate transport via proton symport, reversible (periplasm) | H+ [periplasm] + Phenylpropanoate [periplasm] <-> H+ [cytosol] + Phenylpropanoate [cytosol] | several | - | WP_022964224.1 | -
PROabcpp: L-proline transport via ABC system (periplasm) | ATP [cytosol] + H2O [cytosol] + L-Proline [periplasm] -> ADP [cytosol] + H+ [cytosol] + Phosphate [cytosol] + L-Proline [cytosol] | several | - | WP_022963256.1 and WP_022963257.1 and WP_022963258.1 and WP_022963259.1 | -
PROGLYabcpp: L-Prolinylglycine (Pro-Gly) transport via ABC system (periplasm) | ATP [cytosol] + H2O [cytosol] + L-Prolinylglycine [periplasm] -> ADP [cytosol] + H+ [cytosol] + Phosphate [cytosol] + L-Prolinylglycine [cytosol] | several | - | - | -
PROt4pp: Na+/Proline-L symporter (periplasm) | Sodium [periplasm] + L-Proline [periplasm] -> Sodium [cytosol] + L-Proline [cytosol] | several | - | WP_022964179.1 | -
PTRCabcpp: Putrescine transport via ABC system (periplasm) | ATP [cytosol] + H2O [cytosol] + Putrescine [periplasm] -> ADP [cytosol] + H+ [cytosol] + Phosphate [cytosol] + Putrescine [cytosol] | several | 3.6.3.31 | WP_022961864.1 or (WP_022964444.1 and WP_022964445.1 and WP_022964446.1 and WP_022964449.1) or (WP_022964444.1 and WP_022964445.1 and WP_022964446.1 and WP_028615114.1) | -
PTRCORNt7pp: Putrescine/ornithine antiporter (periplasm) | Ornithine [cytosol] + Putrescine [periplasm] <-> Putrescine [cytosol] + Ornithine [periplasm] | several | - | - | -
PTRCt2pp: Putrescine transport in via proton symport | H+ [periplasm] + Putrescine [periplasm] -> H+ [cytosol] + Putrescine [cytosol] | several | - | WP_022962005.1 | -
P_XYLtpp: P XYLtpp | P-methyltoluene [periplasm] <-> P-methyltoluene [cytosol] | several | - | - | -
PYRt4pp: Pyruvate transport via sodium symport | Sodium [periplasm] + Pyruvate [periplasm] -> Sodium [cytosol] + Pyruvate [cytosol] | several | - | WP_022964865.1 | -
RIBabcpp: D-ribose transport via ABC system (periplasm) | ATP [cytosol] + H2O [cytosol] + D-Ribose [periplasm] -> ADP [cytosol] + H+ [cytosol] + Phosphate [cytosol] + D-Ribose [cytosol] | several | 3.6.3.17 | WP_022962142.1 | -
SALCHS4abcpp: Salmochelin S4 transport via ABC system periplasm | ATP [cytosol] + H2O [cytosol] + Salmochelin-S4 [cytosol] -> ADP [cytosol] + H+ [cytosol] + Phosphate [cytosol] + Salmochelin-S4 [periplasm] | several | - | - | -
TARTRDtpp: D Tartrate facilitated transport periplasm | D-tartrate [periplasm] <-> D-tartrate [cytosol] | several | - | - | -
TAURabcpp: Taurine transport via ABC system (periplasm) | ATP [cytosol] + H2O [cytosol] + Taurine [periplasm] -> ADP [cytosol] + H+ [cytosol] + Phosphate [cytosol] + Taurine [cytosol] | several | 3.6.3.36 | WP_022962133.1 and WP_022963909.1 and WP_022963986.1 | -
THMabcpp: Thiamine transport via ABC system (periplasm) | ATP [cytosol] + H2O [cytosol] + Thiamin [periplasm] -> ADP [cytosol] + H+ [cytosol] + Phosphate [cytosol] + Thiamin [cytosol] | several | - | - | -
THMDt2pp: Thymidine transport in via proton symport (periplasm) | H+ [periplasm] + Thymidine [periplasm] <-> H+ [cytosol] + Thymidine [cytosol] | several | - | - | -
TREptspp: Trehalose transport via PEP:Pyr PTS (periplasm) | Phosphoenolpyruvate [cytosol] + Trehalose [periplasm] -> Pyruvate [cytosol] + Alpha,alpha'-Trehalose 6-phosphate [cytosol] | several | 2.7.1.69 | - | -
VALabcpp: L-valine transport via ABC system (periplasm) | ATP [cytosol] + H2O [cytosol] + L-Valine [periplasm] -> ADP [cytosol] + H+ [cytosol] + Phosphate [cytosol] + L-Valine [cytosol] | several | - | (WP_022963256.1 and WP_022963257.1 and WP_022963258.1 and WP_022963259.1) or (WP_022963522.1 and WP_022963525.1 and WP_028614961.1 and WP_028614962.1 and WP_028614963.1) | -
XTSNt2rpp: Xanthosine transport via proton symport (periplasm) | H+ [periplasm] + Xanthosine [periplasm] <-> H+ [cytosol] + Xanthosine [cytosol] | several | - | - | -
ZN2t4pp: Zinc transport out via antiport (periplasm) | Zinc [cytosol] + H+ [periplasm] + Potassium [periplasm] -> H+ [cytosol] + Potassium [cytosol] + Zinc [periplasm] | several | - | WP_022961487.1 and WP_022961488.1 and WP_022961490.1 and WP_084671929.1 | -
ARGabcpp: L-arginine transport via ABC system (periplasm) | ATP [cytosol] + H2O [cytosol] + L-Arginine [periplasm] -> ADP [cytosol] + L-Arginine [cytosol] + H+ [cytosol] + Phosphate [cytosol] | several | 3.6.3.21 | WP_022963256.1 and WP_022963257.1 and WP_022963258.1 and WP_022963259.1 | -
ARGAGMt7pp: Arginine/agmatine antiport (periplasm) | Agmatine [cytosol] + L-Arginine [periplasm] <-> L-Arginine [cytosol] + Agmatine [periplasm] | several | - | - | -
ARGt3pp: L-arginine transport out via proton antiport (cytoplasm to periplasm) | L-Arginine [cytosol] + H+ [periplasm] -> H+ [cytosol] + L-Arginine [periplasm] | several | - | WP_022962831.1 | -
ASO4rt2rpp: Arsenate reversible transport via symport (periplasm) | H+ [periplasm] + Arsenate [periplasm] <-> Arsenate [cytosol] + H+ [cytosol] | several | - | - | -
ASO4t4pp: Arsenate transporter via sodium antiport (periplasm) | Arsenate [cytosol] + Sodium [periplasm] -> Sodium [cytosol] + Arsenate [periplasm] | several | - | WP_022960892.1 | -
CADVtpp: Lysine/Cadaverine antiporter (periplasm) | 1,5-Diaminopentane [cytosol] + H+ [periplasm] + L-Lysine [periplasm] -> H+ [cytosol] + L-Lysine [cytosol] + 1,5-Diaminopentane [periplasm] | several | - | - | -
LYSt3pp: L-lysine transport out via proton antiport (cytoplasm to periplasm) | L-Lysine [cytosol] + H+ [periplasm] -> H+ [cytosol] + L-Lysine [periplasm] | several | - | WP_022962831.1 | -
LYSabcpp: L-lysine transport via ABC system (periplasm) | ATP [cytosol] + H2O [cytosol] + L-Lysine [periplasm] -> ADP [cytosol] + H+ [cytosol] + L-Lysine [cytosol] + Phosphate [cytosol] | several | 3.6.3.21 | WP_022964782.1 and WP_022964783.1 and WP_022964784.1 and WP_022964785.1 | -
CITt3pp: Citrate transport out via proton antiport (periplasm) | Citrate [cytosol] + H+ [periplasm] -> H+ [cytosol] + Citrate [periplasm] | several | - | - | -
CITt7pp: Citrate transport via succinate antiport (periplasm) | Succinate [cytosol] + Citrate [periplasm] -> Citrate [cytosol] + Succinate [periplasm] | several | - | - | -
CYSabc2pp: L-cysteine export via ABC system (cytoplasm to periplasm) | ATP [cytosol] + L-Cysteine [cytosol] + H2O [cytosol] -> ADP [cytosol] + H+ [cytosol] + Phosphate [cytosol] + L-Cysteine [periplasm] | several | 3.6.3.21 | WP_022961529.1 and WP_040640793.1 | -
CYSabcpp: L-cysteine uptake via ABC system (periplasm) | ATP [cytosol] + H2O [cytosol] + L-Cysteine [periplasm] -> ADP [cytosol] + L-Cysteine [cytosol] + H+ [cytosol] + Phosphate [cytosol] | several | 3.6.3.21 | WP_022963478.1 and WP_022963479.1 and WP_023628720.1 | -
CYStpp: L-cysteine export via facilitated transport | L-Cysteine [cytosol] -> L-Cysteine [periplasm] | several | - | WP_022963713.1 | -
DARBt2rpp: D-arabinose transport via proton symport (periplasm) | H+ [periplasm] + D Arabinose [periplasm] -> H+ [cytosol] + D Arabinose [cytosol] | several | - | WP_022961172.1 | -
DARBt3ipp: D-arabinose transport via proton antiport (periplasm) | H+ [periplasm] + D Arabinose [cytosol] -> H+ [cytosol] + D Arabinose [periplasm] | several | - | WP_022962003.1 | -
FE2Gabcpp: Iron (II) transport via ABC system (GTP) (periplasm) | GTP [cytosol] + H2O [cytosol] + Fe2+ [periplasm] -> Fe2+ [cytosol] + GDP [cytosol] + H+ [cytosol] + Phosphate [cytosol] | several | - | WP_022961366.1 | -
FE2t4pp: Iron(II) transport out via antiport (periplasm) | Fe2+ [cytosol] + H+ [periplasm] + Potassium [periplasm] -> H+ [cytosol] + Potassium [cytosol] + Fe2+ [periplasm] | several | - | WP_022961487.1 and WP_022961488.1 and WP_022961490.1 and WP_084671929.1 | -
LCTSt3ipp: Lactose transport via proton aniport (periplasm) | Lactose [cytosol] + H+ [periplasm] -> H+ [cytosol] + Lactose [periplasm] | several | - | WP_022961713.1 or WP_022962003.1 | -
LCTStpp: Lactose transport via proton symport (periplasm) | H+ [periplasm] + Lactose [periplasm] <-> H+ [cytosol] + Lactose [cytosol] | several | - | - | -
THRabcpp: L-threonine transport via ABC system (periplasm) | ATP [cytosol] + H2O [cytosol] + L-Threonine [periplasm] -> ADP [cytosol] + H+ [cytosol] + Phosphate [cytosol] + L-Threonine [cytosol] | several | - | WP_022963522.1 and WP_022963525.1 and WP_028614961.1 and WP_028614962.1 and WP_028614963.1 | -
THRt2pp: L-threonine efflux transport via proton antiport (periplasm) | L-Threonine [cytosol] + H+ [periplasm] -> H+ [cytosol] + L-Threonine [periplasm] | several | - | WP_022961219.1 or WP_028614444.1 | -